Organism: Saccharum spontaneum
Source: MapMan bin assignment (PLAZA 5.0)

Genes assigned to this bin (1):
- Sspon.05G0003050-2C

MapMan bin: Chromatin organisation > DNA methylation > ROS1-mediated DNA demethylation > ROS1-recruitment complex > transposon-derived factor HDP1
Identifier: 12.5.3.2.4
Parent bin: Chromatin organisation > DNA methylation > ROS1-mediated DNA demethylation > ROS1-recruitment complex
